IMP biosynthesis via de novo pathway in Photorhabdus asymbiotica subsp. asymbiotica ATCC 43949

Class: Purine metabolism. Proteins placed by automatic annotation (unreviewed entries).

Sub-pathway: IMP from 5-formamido-1-(5-phospho-D-ribosyl)imidazole-4-carboxamide
Step 1 of 1: IMP cyclohydrolase (EC 3.5.4.10); phosphoribosylaminoimidazolecarboxamide formyltransferase (EC 2.1.2.3). Genes: purH (PAU_00406, C7BIZ5)
  IMP + H2O = 5-formamido-1-(5-phospho-D-ribosyl)imidazole-4-carboxamide [RHEA:18445]
  (6R)-10-formyltetrahydrofolate + 5-amino-1-(5-phospho-beta-D-ribosyl)imidazole-4-carboxamide = 5-formamido-1-(5-phospho-D-ribosyl)imidazole-4-carboxamide + (6S)-5,6,7,8-tetrahydrofolate [RHEA:22192]

Sub-pathway: N(1)-(5-phospho-D-ribosyl)glycinamide from 5-phospho-alpha-D-ribose 1-diphosphate
Step 1 of 2: amidophosphoribosyltransferase (EC 2.4.2.14). Genes: purF (PAU_01457, C7BT89)
  5-phospho-beta-D-ribosylamine + L-glutamate + diphosphate = 5-phospho-alpha-D-ribose 1-diphosphate + L-glutamine + H2O [RHEA:14905]
Step 2 of 2: phosphoribosylamine--glycine ligase (EC 6.3.4.13). Genes: purD (PAU_00405, C7BIZ4)
  5-phospho-beta-D-ribosylamine + glycine + ATP = N(1)-(5-phospho-beta-D-ribosyl)glycinamide + ADP + phosphate + H(+) [RHEA:17453]

Sub-pathway: N(2)-formyl-N(1)-(5-phospho-D-ribosyl)glycinamide from N(1)-(5-phospho-D-ribosyl)glycinamide (10-formyl THF route)
Step 1 of 1: phosphoribosylglycinamide formyltransferase 1 (EC 2.1.2.2). Genes: purN (PAU_01779, C7BTL6)
  N(1)-(5-phospho-beta-D-ribosyl)glycinamide + (6R)-10-formyltetrahydrofolate = N(2)-formyl-N(1)-(5-phospho-beta-D-ribosyl)glycinamide + (6S)-5,6,7,8-tetrahydrofolate + H(+) [RHEA:15053]

Sub-pathway: 5-amino-1-(5-phospho-D-ribosyl)imidazole from N(2)-formyl-N(1)-(5-phospho-D-ribosyl)glycinamide
Step 1 of 2: phosphoribosylformylglycinamidine synthase (EC 6.3.5.3). Genes: purL (PAU_01324, C7BRL5)
  N(2)-formyl-N(1)-(5-phospho-beta-D-ribosyl)glycinamide + L-glutamine + ATP + H2O = 2-formamido-N(1)-(5-O-phospho-beta-D-ribosyl)acetamidine + L-glutamate + ADP + phosphate + H(+) [RHEA:17129]
Step 2 of 2: phosphoribosylformylglycinamidine cyclo-ligase (EC 6.3.3.1). Genes: purM (PAU_01780, C7BTL7)
  2-formamido-N(1)-(5-O-phospho-beta-D-ribosyl)acetamidine + ATP = 5-amino-1-(5-phospho-beta-D-ribosyl)imidazole + ADP + phosphate + H(+) [RHEA:23032]

Sub-pathway: 5-amino-1-(5-phospho-D-ribosyl)imidazole-4-carboxylate from 5-amino-1-(5-phospho-D-ribosyl)imidazole (N5-CAIR route)
Step 1 of 2: 5-(carboxyamino)imidazole ribonucleotide synthase (EC 6.3.4.18). Genes: purK (PAU_00996, C7BP98)
  5-amino-1-(5-phospho-beta-D-ribosyl)imidazole + hydrogencarbonate + ATP = 5-carboxyamino-1-(5-phospho-D-ribosyl)imidazole + ADP + phosphate + 2 H(+) [RHEA:19317]
Step 2 of 2: 5-(carboxyamino)imidazole ribonucleotide mutase (EC 5.4.99.18). Genes: purE (PAU_00997, C7BP99)
  5-carboxyamino-1-(5-phospho-D-ribosyl)imidazole + H(+) = 5-amino-1-(5-phospho-D-ribosyl)imidazole-4-carboxylate [RHEA:13193]

Sub-pathway: 5-amino-1-(5-phospho-D-ribosyl)imidazole-4-carboxamide from 5-amino-1-(5-phospho-D-ribosyl)imidazole-4-carboxylate
Step 1 of 2: phosphoribosylaminoimidazolesuccinocarboxamide synthase (EC 6.3.2.6). Genes: purC (PAU_01798, C7BGW8)
  5-amino-1-(5-phospho-D-ribosyl)imidazole-4-carboxylate + L-aspartate + ATP = (2S)-2-[5-amino-1-(5-phospho-beta-D-ribosyl)imidazole-4-carboxamido]succinate + ADP + phosphate + 2 H(+) [RHEA:22628]
Step 2 of 2: adenylosuccinate lyase (EC 4.3.2.2). Genes: purB (PAU_01735, C7BTH2)
  N(6)-(1,2-dicarboxyethyl)-AMP = fumarate + AMP [RHEA:16853]
  (2S)-2-[5-amino-1-(5-phospho-beta-D-ribosyl)imidazole-4-carboxamido]succinate = 5-amino-1-(5-phospho-beta-D-ribosyl)imidazole-4-carboxamide + fumarate [RHEA:23920]

Sub-pathway: formate from 10-formyl-5,6,7,8-tetrahydrofolate
Step 1 of 1: formyltetrahydrofolate deformylase (EC 3.5.1.10). Genes: purU (PAU_02022, C7BIH6)
  (6R)-10-formyltetrahydrofolate + H2O = (6S)-5,6,7,8-tetrahydrofolate + formate + H(+) [RHEA:19833]
